Viral myocarditis - Neophocaena asiaeorientalis asiaeorientalis (Yangtze finless porpoise)
KEGG pathway nasi05416
Organism: Neophocaena asiaeorientalis asiaeorientalis (Yangtze finless porpoise) (Eukaryotes > Animals > Mammals > Artiodactyla)
The steps and any description are KEGG's general ones. This genome's genes are matched to them by orthology.
Class: Human Diseases > Cardiovascular disease

Myocarditis is a cardiac disease associated with inflammation and injury of the myocardium. It results from various etiologies, both noninfectious and infectious, but coxsackievirus B3 (CVB3) is still considered the dominant etiological agent. Myocarditis may be caused by direct cytopathic effects of virus, a pathologic immune response to persistent virus, or autoimmunity triggered by the viral infection. The virus enters the myocyte through internalization of the coxsackie-adenoviral receptor (CAR) and its coreceptor, decay-accelerating factor (DAF). Viral proteases cleave various proteins in the host cell. One example is viral protease 2A, which cleaves eukaryote initiation factor 4G (eIF4G) and the dystrophin protein, resulting in a complete shutdown of cap-dependent RNA translation and cytoskeletal destruction in infected cardiomyocytes, respectively. CVB3 also cleaves the member of the Bcl-2 family Bid, leading to apoptosis. CVB3 infection also induces the cleavage of cyclin D protein through a proteasome-dependent pathway, leading to the host cell-growth arrest. Viral infection and necrosis of myocytes may lead to the release of intracellular antigens, resulting in activation of self-reactive T cells. CVB infection is a significant cause of dilated cardiomyopathy (DCM) as well as myocarditis. Epidemiologically, myocarditis underlies a significant portion of patients with DCM.

Interactions and regulation (reference wiring, genes placed by orthology):
Key: -> activation, -| inhibition, => induced expression, =| repressed expression, --- binding, -+- dissociation, ..> indirect effect, -/- lost interaction, ... state change.
LAMA2/LAMA1 --- DAG1
DAG1 --- DAG1
DAG1 --- DMD (missing interaction)
DAG1 --- the complex of SGCD + SGCG + SGCB + SGCA/SGCE
DMD --- ACTG1/ACTB (missing interaction)
CD55 -> FYN; ABL1/ABL2 (indirect effect)
FYN -> CAV1 (phosphorylation)
ABL1/ABL2 -> RAC1/RAC2/RAC3
SSPN --- the complex of SGCD + SGCG + SGCB + SGCA/SGCE
CAV3 --- NOS1
NOS1 --- the complex of SNTA1/SNTB1/SNTB2 + DTNA + DMD
CD40LG -> CD40
CD80/CD86 -> CD28
ICAM1 -> ITGAL/ITGB2
CYCS group (CYCS, 112391536 [CYC], 112394162 [CYC], 112396438 [CYC], 112403640 [CYC], 112409526 [CYC], 112414113 [CYC]) -> CASP9
CASP9 -> CASP3

Genes:
CASP3 (112409662): caspase-3 isoform X1 [K02187; EC 3.4.22.56]
CD40 (112400901): tumor necrosis factor receptor superfamily member 5 isoform X1 [K03160]
CD40LG (112409789): CD40 ligand [K03161]
EIF4G3 (112402710): translation initiation factor 4G [K03260]
EIF4G2 (112407611): translation initiation factor 4G [K03260]
EIF4G1 (112414615): translation initiation factor 4G [K03260]
CD55 (112403478): complement decay-accelerating factor isoform X1 [K04006]
RAC1 (112399896): ras-related C3 botulinum toxin substrate 1 [K04392]
CASP8 (112407903): caspase-8 isoform X1 [K04398; EC 3.4.22.61]
CASP9 (112402819): caspase-9 [K04399; EC 3.4.22.62]
CCND1 (112402178): G1/S-specific cyclin-D1 [K04503]
CD80 (112412948): T-lymphocyte activation antigen CD80 isoform X1 [K05412]
CD86 (112416004): T-lymphocyte activation antigen CD86 isoform X1 [K05413]
LAMA2 (112409100): laminin subunit alpha-2 [K05637]
LAMA1 (112412147): laminin subunit alpha-1 [K05637]
ACTG1 (112410217): actin, cytoplasmic 2 [K05692]
ACTB (112412020): actin, cytoplasmic 1 [K05692]
FYN (112396968): tyrosine-protein kinase Fyn isoform X1 [K05703; EC 2.7.10.2]
ITGAL (112399447): integrin alpha-L isoform X1 [K05718]
DAG1 (112394858): dystroglycan 1 [K06265]
CAV1 (112408233): caveolin-1 isoform X1 [K06278]
ITGB2 (112408691): integrin beta-2 [K06464]
CD28 (112395275): T-cell-specific surface glycoprotein CD28 [K06470]
ICAM1 (112400273): intercellular adhesion molecule 1 [K06490]
ABL1 (112411335): tyrosine-protein kinase ABL1 isoform X1 [K06619; EC 2.7.10.2]
112395459: LOW QUALITY PROTEIN: BOLA class I histocompatibility antigen, alpha chain BL3-7-like [K06751]
112395464: LOW QUALITY PROTEIN: BOLA class I histocompatibility antigen, alpha chain BL3-6-like [K06751]
112412724: HLA class I histocompatibility antigen, B-41 alpha chain-like [K06751]
112414713: H-2 class I histocompatibility antigen, Q10 alpha chain-like isoform X1 [K06751]
112406844: HLA class II histocompatibility antigen, DR alpha chain [K06752]
112406848: DLA class II histocompatibility antigen, DR-1 beta chain-like [K06752]
112406849: boLa class II histocompatibility antigen, DQB*0101 beta chain isoform X1 [K06752]
112406850: HLA class II histocompatibility antigen, DQ alpha 2 chain [K06752]
112413822: HLA class II histocompatibility antigen, DO beta chain [K06752]
112413938: HLA class II histocompatibility antigen, DM alpha chain isoform X1 [K06752]
112414040: HLA class II histocompatibility antigen, DO alpha chain-like [K06752]
112414069: HLA class II histocompatibility antigen, DM beta chain isoform X1 [K06752]
CXADR (112390955): coxsackievirus and adenovirus receptor [K06788]
PRF1 (112413576): perforin-1 [K07818]
RAC2 (112410787): ras-related C3 botulinum toxin substrate 2 [K07860]
RAC3 (112410198): ras-related C3 botulinum toxin substrate 3 [K07861]
112391536: cytochrome c 2 [K08738]
112394162: cytochrome c-like [K08738]
112396438: cytochrome c-like [K08738]
112403640: LOW QUALITY PROTEIN: cytochrome c-like [K08738]
CYCS (112406320): cytochrome c [K08738]
112409526: cytochrome c-like [K08738]
112414113: LOW QUALITY PROTEIN: cytochrome c-like [K08738]
ABL2 (112408928): Abelson tyrosine-protein kinase 2 isoform X1 [K08887; EC 2.7.10.2]
DMD (112410064): dystrophin [K10366]
SGCD (112409815): delta-sarcoglycan [K12563]
SGCG (112405058): gamma-sarcoglycan [K12564]
SGCA (112400011): alpha-sarcoglycan [K12565]
SGCB (112400768): beta-sarcoglycan [K12566]
CAV3 (112396781): caveolin-3 [K12959]
NOS1 (112408771): nitric oxide synthase, brain [K13240; EC 1.14.13.39]
112404998: myosin-7 [K17751]
SSPN (112391893): sarcospan [K22194]
SNTA1 (112398409): alpha-syntrophin [K24063]
SNTB1 (112397005): beta-syntrophin [K24064]
SNTB2 (112411790): beta-syntrophin [K24064]
DTNA (112412785): dystrobrevin alpha [K26998]
SGCE (112414542): epsilon-sarcoglycan [K27061]
